Lipoprotein biosynthesis (signal peptide cleavage) in Nakamurella panacisegetis

Class: Protein modification. Proteins placed by automatic annotation (unreviewed entries).

Other members. Genes: lspA (SAMN04515671_3381, A0A1H0R3X1)
